1,4-dihydroxy-2-naphthoate biosynthesis in Microbacterium oryzae

Class: Quinol/quinone metabolism. Proteins placed by automatic annotation (unreviewed entries).

Sub-pathway: 1,4-dihydroxy-2-naphthoate from chorismate
Step 2 of 7: 2-succinyl-5-enolpyruvyl-6-hydroxy-3-cyclohexene-1-carboxylic-acid synthase (EC 2.2.1.9). Genes: menD (D7D94_12800, A0A6I6EA09)
  isochorismate + 2-oxoglutarate + H(+) = 5-enolpyruvoyl-6-hydroxy-2-succinyl-cyclohex-3-ene-1-carboxylate + CO2 [RHEA:25593]
Step 4 of 7: o-succinylbenzoate synthase (EC 4.2.1.113). Genes: menC (D7D94_12765, A0A6I6DTX3)
  (1R,6R)-6-hydroxy-2-succinyl-cyclohexa-2,4-diene-1-carboxylate = 2-succinylbenzoate + H2O [RHEA:10196]
Step 6 of 7: 1,4-dihydroxy-2-naphthoyl-CoA synthase (EC 4.1.3.36). Genes: menB (D7D94_12775, A0A6I6DWB9)
  2-succinylbenzoyl-CoA + H(+) = 1,4-dihydroxy-2-naphthoyl-CoA + H2O [RHEA:26562]
